# Nicotinate and nicotinamide metabolism - Pseudomonas sichuanensis
KEGG pathway psih00760
Organism: Pseudomonas sichuanensis (Prokaryotes > Bacteria > other Gammaproteobacteria > Pseudomonas)
Derived from the reference map by orthology, which does not show that the pathway is active here.
Class: Metabolism > Metabolism of cofactors and vitamins

## NAD biosynthesis, aspartate => quinolinate => NAD (module M00115, complete in this genome)
Step 1: L-Aspartate => Iminoaspartate. L-Aspartate + Oxygen <=> Iminoaspartate + Hydrogen peroxide (R00481, EC 1.4.3.16). Catalysed by L-aspartate oxidase: nadB (LOY51_05510).
Step 2: Iminoaspartate => Quinolinate. Quinolinate + 2 H2O + Orthophosphate <=> Iminoaspartate + Glycerone phosphate (R04292, EC 2.5.1.72). Catalysed by quinolinate synthase: nadA (LOY51_20395).
Step 3: Quinolinate => Nicotinate D-ribonucleotide. Nicotinate D-ribonucleotide + Diphosphate + CO2 <=> Quinolinate + 5-Phospho-alpha-D-ribose 1-diphosphate (R03348, EC 2.4.2.19). Catalysed by nicotinate-nucleotide pyrophosphorylase (carboxylating): nadC (LOY51_22625).
Step 4: Nicotinate D-ribonucleotide <=> Deamino-NAD+. ATP + Nicotinate D-ribonucleotide <=> Diphosphate + Deamino-NAD+ (R03005, EC 2.7.7.18). Catalysed by nicotinate-nucleotide adenylyltransferase: nadD (LOY51_03310).
Step 5: Deamino-NAD+ => NAD+. ATP + Deamino-NAD+ + Ammonia <=> AMP + Diphosphate + NAD+ (R00189, EC 6.3.1.5). Catalysed by NAD+ synthase: nadE (LOY51_24165).

## Further reactions
- Succinate semialdehyde => Succinate. Succinate semialdehyde + NAD+ + H2O <=> Succinate + NADH + H+ (R00713, EC 1.2.1.16, 1.2.1.24). Catalysed by succinate-semialdehyde dehydrogenase / glutarate-semialdehyde dehydrogenase: gabD (LOY51_25970); succinate-semialdehyde dehydrogenase: LOY51_12690.
- Succinate semialdehyde => Succinate. Succinate semialdehyde + NADP+ + H2O <=> Succinate + NADPH + H+ (R00714, EC 1.2.1.16, 1.2.1.79). Catalysed by succinate-semialdehyde dehydrogenase / glutarate-semialdehyde dehydrogenase: gabD; succinate-semialdehyde dehydrogenase: LOY51_12690.
- Nicotinate D-ribonucleotide <=> Nicotinate. Nicotinate D-ribonucleotide + Diphosphate + ADP + Orthophosphate <=> Nicotinate + 5-Phospho-alpha-D-ribose 1-diphosphate + ATP + H2O + H+ (R01724, EC 6.3.4.21). Catalysed by nicotinate phosphoribosyltransferase: pncB (LOY51_24160).
- Nicotinate D-ribonucleotide => Nicotinate D-ribonucleoside. Nicotinate D-ribonucleotide + H2O <=> Nicotinate D-ribonucleoside + Orthophosphate (R03346, EC 3.1.3.5). Catalysed by 5'-nucleotidase: LOY51_16210; 5'/3'-nucleotidase: surE (LOY51_20785).
- Deamino-NAD+ => Nicotinate D-ribonucleotide. Deamino-NAD+ + H2O <=> AMP + Nicotinate D-ribonucleotide (R03004, EC 3.6.1.22, 3.6.1.9). Catalysed by NAD+ diphosphatase: nudC (LOY51_16680); nucleoside triphosphate diphosphatase: mazG (LOY51_06605).
- NAD+ => Nicotinamide D-ribonucleotide. NAD+ + H2O <=> AMP + Nicotinamide D-ribonucleotide (R00103, EC 3.6.1.22, 3.6.1.9). Catalysed by NAD+ diphosphatase: nudC; nucleoside triphosphate diphosphatase: mazG.
- Nicotinamide D-ribonucleotide <=> NAD+. ATP + Nicotinamide D-ribonucleotide <=> Diphosphate + NAD+ (R00137, EC 2.7.7.18). Catalysed by nicotinate-nucleotide adenylyltransferase: nadD.
- NAD+ => NADP+. ATP + NAD+ <=> ADP + NADP+ (R00104, EC 2.7.1.23). Catalysed by NAD+ kinase: LOY51_08330.
- NAD+ <=> NADP+. NADPH + NAD+ <=> NADP+ + NADH (R00112, EC 1.6.1.1). Catalysed by NAD(P) transhydrogenase: sthA (LOY51_09085).
- NAD+ <=> NADP+. NADPH + NAD+ + H+ <=> NADP+ + NADH + H+ (R13176, EC 7.1.1.1). Catalysed by proton-translocating NAD(P)+ transhydrogenase subunit alpha: LOY51_00565, LOY51_00570; proton-translocating NAD(P)+ transhydrogenase subunit beta: LOY51_00560.
- Nicotinamide D-ribonucleotide => Nicotinate D-ribonucleotide. Nicotinamide D-ribonucleotide + H2O <=> Nicotinate D-ribonucleotide + Ammonia (R02322, EC 3.5.1.42). Catalysed by nicotinamide-nucleotide amidase: LOY51_20650.
- Nicotinamide D-ribonucleotide => Nicotinamide-beta-riboside. Nicotinamide D-ribonucleotide + H2O <=> Nicotinamide-beta-riboside + Orthophosphate (R02323, EC 3.1.3.5). Catalysed by 5'-nucleotidase: LOY51_16210; 5'/3'-nucleotidase: surE.

## Modules complete in this genome
- NAD biosynthesis, aspartate => quinolinate => NAD (M00115)
